Ammonia assimilation cycle

Organism: Panicum hallii ("FIL2")
Source: Plant Reactome R-PHA-1119443; GO: ammonia assimilation cycle (GO:0019676)

Inferred computationally, by protein orthology, from the curated rice pathway; names of forms and residue numbers follow that pathway's proteins.

Part of: Inorganic nutrients metabolism

Steps, following the curated links (steps without a link are placed after those that make their inputs):

Step 1: Formation of L-Gln from L-Glu in plastid
Equation: ATP + L-Glu + NH3 → ADP + L-Gln + Pi
Takes place in: plastid stroma
Enzyme or catalyst: GQ55_7G315400, glutamine synthetase activity (EC 6.3.1.2)
Where:
  L-Glu = L-glutamate(1-)
  L-Gln = L-glutamine zwitterion
Leads to: step 2, step 3

Step 2: Conversion of L-Gln to L-Glu catalyzed by NADH-GOGAT
Equation: NADH + H+ + 2OG + L-Gln → NAD+ + L-Glu
Takes place in: plastid stroma
Enzyme or catalyst: GQ55_5G204000 [chloroplast stroma], glutamate synthase (NADH) activity (EC 1.4.1.14)
Where:
  2OG = 2-oxoglutarate(2-)

Step 3: Conversion of L-Gln to L-Glu catalyzed by Fd-GOGAT
Equation: 2OG + a reduced ferredoxin + L-Gln → an oxidized ferredoxin + L-Glu
Takes place in: plastid stroma
Enzyme or catalyst: GQ55_2G462300 [chloroplast stroma], glutamate synthase (ferredoxin) activity (EC 1.4.7.1)

Step 4: Formation of L-Gln from L-Glu in cytosol
Equation: NH3 + ATP + L-Glu → ADP + L-Gln + Pi
Takes place in: cytosol
Enzyme or catalyst: glutamate-ammonia ligase, glutamine synthetase activity (EC 6.3.1.2)
Where:
  glutamate-ammonia ligase = any of GQ55_9G559600, GQ55_9G113100, GQ55_1G380900
Leads on, in another pathway, to: L-glutamine+2-oxaloglutarate+ 2 reduced ferredoxins->2 L-glutamate+2 oxidized ferredoxins (in Glutamate biosynthesis V); glutamate synthesis (NADH dependent) plastidic (in Glutamate biosynthesis IV)

Genes (6): GQ55_1G380900, GQ55_2G462300, GQ55_5G204000, GQ55_7G315400, GQ55_9G113100, GQ55_9G559600